# Cell cycle organisation > DNA replication > elongation > single-stranded-DNA binding RPA complex

Organism: Phyllostachys edulis
Source: MapMan bin assignment (PLAZA 5.0)

Cell cycle organisation > DNA replication > elongation > single-stranded-DNA binding RPA complex > component RPA1 (5):
PH02Gene07460, PH02Gene19819, PH02Gene29871, PH02Gene33581, PH02Gene34198

Cell cycle organisation > DNA replication > elongation > single-stranded-DNA binding RPA complex > component RPA2 (5):
- PH02Gene02716
- PH02Gene08972
- PH02Gene16319
- PH02Gene28835
- PH02Gene35289

Cell cycle organisation > DNA replication > elongation > single-stranded-DNA binding RPA complex > component RPA3 (2):
- PH02Gene08820
- PH02Gene14407

Identifier: 13.2.3.5
Parent bin: Cell cycle organisation > DNA replication > elongation
Child terms with annotated genes: Cell cycle organisation > DNA replication > elongation > single-stranded-DNA binding RPA complex > component RPA1 (5); Cell cycle organisation > DNA replication > elongation > single-stranded-DNA binding RPA complex > component RPA2 (5); Cell cycle organisation > DNA replication > elongation > single-stranded-DNA binding RPA complex > component RPA3 (2)
